Biosynthesis of various siderophores - Photobacterium gaetbulicola
KEGG pathway pgb00975
Organism: Photobacterium gaetbulicola (Prokaryotes > Bacteria > other Gammaproteobacteria > Photobacterium)
The steps and any description are KEGG's general ones. This genome's genes are matched to them by orthology.
Class: Metabolism > Biosynthesis of other secondary metabolites

## Reactions
- L-Ornithine <=> D-Ornithine (R00672, EC 5.1.1.12). Catalysed by ornithine racemase: H744_1c0091, H744_2c1752.
- Links L-Aspartate 4-semialdehyde and L-2,4-Diaminobutanoate. L-Glutamate + L-Aspartate 4-semialdehyde <=> 2-Oxoglutarate + L-2,4-Diaminobutanoate (R06977, EC 2.6.1.76). Catalysed by diaminobutyrate-2-oxoglutarate transaminase: H744_2c1552.
